Glutamate metabolism in Dakarella massiliensis ND3
Subsystem of AGORA2 Dakarella massiliensis ND3, a genome-scale metabolic model of Dakarella massiliensis ND3, version 2.01. It holds 4 reactions and 4 genes.

1. glutamate racemase (GLUR), EC 5.1.1.3
   D-Glutamate <-> L-glutamate  (cytosol)
   Genes: BN1936_RS03450

2. Glutamine Synthetase (GLNS), EC 6.3.1.2
   ATP + L-glutamate + Ammonium -> ADP + L-glutamine + H+ + phosphate  (cytosol)
   Genes: BN1936_RS03890

3. glutaminase (GLUN), EC 1.4.1.13, 1.4.7.1, 3.5.1.2, 3.5.1.38, 4.3.3.6, 6.3.4.2, 6.3.5.2, 6.3.5.4, 6.3.5.5
   L-glutamine + H2O -> L-glutamate + Ammonium  (cytosol)
   Genes: BN1936_RS00090

4. L-Glutamate:NADP+ oxidoreductase (transaminating) (GLUOX), EC 1.4.1.13
   2 L-glutamate + NADP+ <-> 2-Oxoglutarate + L-glutamine + H+ + NADPH  (cytosol)
   Genes: BN1936_RS07895 and unknown gene